L-tryptophan biosynthesis in Winogradskyella thalassocola

Class: Amino-acid biosynthesis. Proteins placed by automatic annotation (unreviewed entries).

Sub-pathway: L-tryptophan from chorismate
Step 2 of 5: anthranilate phosphoribosyltransferase (EC 2.4.2.18). Genes: trpD (SAMN04489796_104160, A0A1G8F672)
  N-(5-phospho-beta-D-ribosyl)anthranilate + diphosphate = 5-phospho-alpha-D-ribose 1-diphosphate + anthranilate [RHEA:11768]
Step 3 of 5: phosphoribosylanthranilate isomerase (EC 5.3.1.24). Genes: trpF (SAMN04489796_104162, A0A1G8F6E1)
  N-(5-phospho-beta-D-ribosyl)anthranilate = 1-(2-carboxyphenylamino)-1-deoxy-D-ribulose 5-phosphate [RHEA:21540]
Step 4 of 5: indole-3-glycerol-phosphate synthase (EC 4.1.1.48). Genes: trpC (SAMN04489796_104161, A0A1G8F645)
  1-(2-carboxyphenylamino)-1-deoxy-D-ribulose 5-phosphate + H(+) = (1S,2R)-1-C-(indol-3-yl)glycerol 3-phosphate + CO2 + H2O [RHEA:23476]
Step 5 of 5: tryptophan synthase (EC 4.2.1.20). Genes: trpB (SAMN04489796_104163, A0A1G8F6K8), trpA (SAMN04489796_10659, A0A1G8GXK5)
  (1S,2R)-1-C-(indol-3-yl)glycerol 3-phosphate + L-serine = D-glyceraldehyde 3-phosphate + L-tryptophan + H2O [RHEA:10532]
